Organism: Clavibacter michiganensis. Proteins placed by automatic annotation (unreviewed entries).

Other members. Genes: iucC (BFL37_07335, A0A251YM59)

Pathway: mycobactin biosynthesis (siderophore biosynthesis) in Clavibacter michiganensis.
